Organism: Gonapodya prolifera JEL478. Proteins placed by automatic annotation (unreviewed entries).

Member: sulfate adenylyltransferase (EC 2.7.7.4); adenylyl-sulfate kinase (EC 2.7.1.25). Genes: MET3 (M427DRAFT_142854, A0A139AVB0)
  sulfate + ATP + H(+) = adenosine 5'-phosphosulfate + diphosphate [RHEA:18133]
  adenosine 5'-phosphosulfate + ATP = 3'-phosphoadenylyl sulfate + ADP + H(+) [RHEA:24152]

Pathway: sulfate assimilation (sulfur metabolism) in Gonapodya prolifera JEL478.
